Nucleocytoplasmic transport - Manihot esculenta (cassava)
KEGG pathway mesc03013
Organism: Manihot esculenta (cassava) (Eukaryotes > Plants > Eudicots > Spurge family)
Genes are placed on KEGG's reference pathway by orthology. The organism may not use every step.
Class: Genetic Information Processing > Translation

[Genes]
- 110624975: aladin isoform X1 [K14320]
- 110609358: zinc finger CCCH domain-containing protein 46 isoform X1 [K14321]
- 110629785: protein GLE1 [K18723]
- 110607726: DEAD-box ATP-dependent RNA helicase 38 [K18655; EC 5.6.2.7]
- 110621117: DEAD-box ATP-dependent RNA helicase 38 [K18655; EC 5.6.2.7]
- 110612832: protein RAE1 [K14298]
- 110613817: nuclear pore complex protein NUP96 [K14297]
- 110624105: nuclear pore complex protein NUP98A isoform X1 [K14297]
- 110601863: nuclear pore complex protein NUP214 [K14317]
- 110624938: nuclear pore complex protein NUP88 [K14318]
- 110611756: RAN GTPase-activating protein 1 [K14319]
- 110610650: RAN GTPase-activating protein 2 [K14319]
- 110602213: RAN GTPase-activating protein 2 isoform X1 [K14319]
- 110615684: RAN GTPase-activating protein 1 [K14319]
- 110628546: SUMO-conjugating enzyme SCE1 [K10577]
- 110630236: SUMO-conjugating enzyme SCE1 [K10577]
- 110600866: nuclear pore complex protein NUP160 isoform X1 [K14303]
- 110603901: nuclear pore complex protein NUP85 isoform X1 [K14304]
- 110615800: protein transport protein SEC13 homolog B [K14004]
- 110611690: protein transport protein SEC13 homolog B [K14004]
- 110616949: protein transport protein SEC13 homolog B [K14004]
- 110626255: nuclear pore complex protein NUP107 isoform X1 [K14301]
- 110627722: nuclear pore complex protein NUP133 isoform X1 [K14300]
- 110610188: protein SEH1 [K14299]
- 110630774: nuclear pore complex protein NUP43 [K14305]
- 110615145: nuclear pore complex protein NUP62 isoform X1 [K14306]
- 110630166: nuclear pore complex protein NUP58 [K14307]
- 110629360: nuclear pore complex protein NUP54 [K14308]
- 110615646: nuclear pore complex protein NUP205 isoform X1 [K14310]
- 110613074: uncharacterized protein LOC110613074 isoform X1 [K14311]
- 110604541: nuclear pore complex protein NUP155 isoform X1 [K14312]
- 110625571: nuclear pore complex protein NUP93A [K14309]
- 110612841: nuclear pore complex protein NUP35 [K14313]
- 110625789: nuclear pore complex protein NUP35 [K14313]
- 110621193: uncharacterized protein LOC110621193 [K14315]
- 110601251: uncharacterized protein LOC110601251 [K14315]
- 110605204: nuclear pore complex protein GP210 isoform X2 [K14314]
- 110609399: uncharacterized protein LOC110609399 [K20724]
- 110603690: nuclear-pore anchor [K09291]
- 110609422: nucleoporin NUP152 isoform X1 [K14295]
- 110617386: uncharacterized protein LOC110617386 isoform X1 [K14295]
- 110620862: importin subunit alpha-2 [K15042]
- 110611817: importin subunit alpha-2 [K15042]
- 110623057: importin subunit alpha-4 [K15042]
- 110621257: importin subunit alpha-9 [K15042]
- 110622975: importin subunit alpha-2 [K15042]
- 110615748: importin subunit alpha isoform X1 [K15042]
- 110621499: importin subunit alpha-4 isoform X1 [K15042]
- 110621558: importin subunit alpha-2-like [K15042]
- 110629064: importin subunit alpha [K15042]
- 110628779: importin subunit alpha [K15042]
- 110628327: importin subunit alpha [K15042]
- 110625744: importin subunit beta-1 [K14293]
- 110625764: importin subunit beta-1 [K14293]
- 110620999: importin subunit beta-1 [K14293]
- 110614301: importin subunit beta-1 [K14293]
- 110622041: importin subunit beta-1 [K14293]
- 110626322: transportin-1 isoform X1 [K18752]
- 110615717: transportin-1 isoform X1 [K18752]
- 110613346: transportin MOS14 isoform X1 [K15436]
- 110617434: transportin MOS14 isoform X1 [K15436]
- 110610979: importin-4 isoform X1 [K20221]
- 110629719: importin-5-like isoform X1 [K20222]
- 110622707: importin-5 [K20222]
- 110601741: importin-5 [K20222]
- 110610448: importin-5 isoform X1 [K20222]
- 110608030: importin subunit beta-3 isoform X1 [K20222]
- 110626463: importin beta-like SAD2 isoform X1 [K20223]
- 110613308: importin beta-like SAD2 isoform X1 [K20223]
- 110617455: importin-9 isoform X3 [K20224]
- 110622602: importin-11 isoform X1 [K25201]
- 110600344: snurportin-1 [K13151]
- 110623806: protein EXPORTIN 1A isoform X1 [K14290]
- 110621778: protein EXPORTIN 1A isoform X1 [K14290]
- 110615954: exportin-2 [K18423]
- 110614491: exportin-2 [K18423]
- 110626738: exportin-T isoform X1 [K14288]
- 110623680: LOW QUALITY PROTEIN: exportin-4 [K25203]
- 110622147: protein HASTY 1 isoform X1 [K14289]
- 110612706: exportin-7 isoform X1 [K18460]
- 110626572: exportin-7 isoform X1 [K18460]
- 110603316: GTP-binding nuclear protein Ran-3 [K07936]
- 110618082: GTP-binding nuclear protein Ran-3 isoform X1 [K07936]
- 110600241: GTP-binding nuclear protein Ran-3 [K07936]
- 122722127: GTP-binding nuclear protein Ran-3 [K07936]
- 110602060: elongation factor 1-alpha [K03231]
- 110611427: elongation factor 1-alpha-like [K03231]
- 110611428: elongation factor 1-alpha-like [K03231]
- 110611272: elongation factor 1-alpha-like [K03231]
- 110603157: uncharacterized protein LOC110603157 [K14291]
- 110610570: uncharacterized protein LOC110610570 [K14291]
- 110617234: nuclear cap-binding protein subunit 1 [K12882]
- 110630464: nuclear cap-binding protein subunit 2 isoform X1 [K12883]
- 110599972: 60S ribosomal export protein NMD3 [K07562]
- 110617994: RNA-binding protein Y14 [K12876]
- 110600456: RNA-binding protein Y14 [K12876]
- 110615984: protein mago nashi homolog [K12877]
- 110613917: eukaryotic initiation factor 4A-3 [K13025; EC 5.6.2.7]
- 110626770: eukaryotic initiation factor 4A-3 [K13025; EC 5.6.2.7]
- 110629388: apoptotic chromatin condensation inducer in the nucleus [K12875]
- 110630280: apoptotic chromatin condensation inducer in the nucleus [K12875]
- 110614904: histone deacetylase complex subunit SAP18 [K14324]
- 110618573: histone deacetylase complex subunit SAP18 isoform X1 [K14324]
- 110619087: serine/arginine-rich splicing factor SR45 [K14325]
- 110602038: RNA-binding protein CP29B, chloroplastic [K14325]
- 110600064: serine/arginine-rich splicing factor SR45 isoform X1 [K14325]
- 110617766: serine/arginine-rich splicing factor SR45 isoform X1 [K14325]
- 110625029: pinin [K13114]
- 110599827: THO complex subunit 4D isoform X1 [K12881]
- 110613754: THO complex subunit 4A [K12881]
- 110618864: THO complex subunit 4B isoform X1 [K12881]
- 110626418: THO complex subunit 4A [K12881]
- 110609130: THO complex subunit 4D isoform X1 [K12881]
- 110604816: regulator of nonsense transcripts 1 homolog [K14326; EC 5.6.2.5, 5.6.2.3]
- 110618587: regulator of nonsense transcripts UPF2 [K14327]
- 110619245: regulator of nonsense transcripts UPF3 isoform X1 [K14328]
- 110624935: regulator of nonsense transcripts UPF3 isoform X1 [K14328]
- 110625452: DEAD-box ATP-dependent RNA helicase 15 isoform X1 [K12812; EC 5.6.2.7]
- 110611373: DEAD-box ATP-dependent RNA helicase 15 [K12812; EC 5.6.2.7]
- 110603963: DEAD-box ATP-dependent RNA helicase 15 [K12812; EC 5.6.2.7]
- 110620314: serine/arginine repetitive matrix protein 1 isoform X1 [K13171]
- 110624403: partner of Y14 and mago [K14294]
- 110619680: partner of Y14 and mago isoform X1 [K14294]
- 110613578: THO complex subunit 1 [K12878]
- 110605196: THO complex subunit 2 isoform X2 [K12879]
- 110607171: THO complex subunit 5B isoform X1 [K13174]
- 110621305: THO complex subunit 7A [K13176]
- 110613986: THO complex subunit 3 isoform X2 [K12880]
